Organism: Novosphingobium fuchskuhlense. Proteins placed by automatic annotation (unreviewed entries).

Sub-pathway: 7,8-dihydroneopterin triphosphate from GTP
Step 1 of 1: GTP cyclohydrolase I (EC 3.5.4.16). Genes: folE (AQZ52_12965, A0A117UTU9), folE (AQZ52_06635, A0A117UXW5)
  GTP + H2O = 7,8-dihydroneopterin 3'-triphosphate + formate + H(+) [RHEA:17473]

Pathway: 7,8-dihydroneopterin triphosphate biosynthesis (cofactor biosynthesis) in Novosphingobium fuchskuhlense.
